RNA processing > RNA 3'-end processing > mRNA polyadenylation > Cleavage and Polyadenylation Specificity Factor (CPSF) complex > component CPSF160/Yhh1
Anthoceros agrestis, MapMan bin assignment (PLAZA 5.0)

Identifier: 16.3.1.2.1
Parent bin: RNA processing > RNA 3'-end processing > mRNA polyadenylation > Cleavage and Polyadenylation Specificity Factor (CPSF) complex

Genes assigned to this bin (1):
- AagrBONN_evm.TU.Sc2ySwM_228.3689
